# Amino acid metabolism > biosynthesis > aspartate family > aspartate-derived amino acids > methionine > S-methylmethionine cycle > methionine S-methyltransferase

Organism: Marchantia polymorpha
Source: MapMan bin assignment (PLAZA 5.0)

Genes assigned to this bin (1):
- Mapoly0008s0067

Identifier: 4.1.2.2.6.3.2
Parent bin: Amino acid metabolism > biosynthesis > aspartate family > aspartate-derived amino acids > methionine > S-methylmethionine cycle
